EMBL GEMs Rhodopseudomonas palustris BAL398: Histidine metabolism
Organism: Rhodopseudomonas palustris BAL398
15 reactions and 18 genes.
The model file names no subsystems; reactions are grouped by the subsystem or pathway that their identifiers have in BiGG, VMH, KEGG or MetaCyc, so a group may be only a fragment of its pathway.

reaction | equation | compartment | EC | gene rule | PMID
Phosphoribosylpyrophosphate synthetase | ATP + Alpha-D-Ribose 5-phosphate ⇌ AMP + H+ + 5-Phospho-alpha-D-ribose 1-diphosphate | cytosol | 2.7.6.1 | WP_044410097.1 | -
ATP phosphoribosyltransferase | ATP + 5-Phospho-alpha-D-ribose 1-diphosphate → Diphosphate + 1-(5-Phosphoribosyl)-ATP | cytosol | 2.4.2.17 | WP_044411418.1 | -
Phosphoribosyl-ATP pyrophosphatase | H2O + 1-(5-Phosphoribosyl)-ATP → H+ + Diphosphate + 1-(5-Phosphoribosyl)-AMP | cytosol | 3.6.1.31 | WP_044405310.1 or WP_044418051.1 | -
Phosphoribosyl-AMP cyclohydrolase | H2O + 1-(5-Phosphoribosyl)-AMP → 1-(5-Phosphoribosyl)-5-[(5-phosphoribosylamino)methylideneamino]imidazole-4-carboxamide | cytosol | 3.5.4.19 | WP_044405310.1 or WP_044414672.1 or WP_044418051.1 | -
1-(5-phosphoribosyl)-5-[(5-phosphoribosylamino)methylideneamino)imidazole-4-carboxamide isomerase | 1-(5-Phosphoribosyl)-5-[(5-phosphoribosylamino)methylideneamino]imidazole-4-carboxamide ⇌ 5-[(5-phospho-1-deoxyribulos-1-ylamino)methylideneamino]-1-(5-phosphoribosyl)imidazole-4-carboxamide | cytosol | 5.3.1.16 | WP_044405315.1 | -
Imidazole-glycerol-3-phosphate synthase | L-Glutamine + 5-[(5-phospho-1-deoxyribulos-1-ylamino)methylideneamino]-1-(5-phosphoribosyl)imidazole-4-carboxamide → 5-Amino-1-(5-Phospho-D-ribosyl)imidazole-4-carboxamide + D-erythro-1-(Imidazol-4-yl)glycerol 3-phosphate + L-Glutamate + H+ | cytosol | 4.1.3.- | WP_044405313.1 and WP_044405317.1 | -
Imidazoleglycerol-phosphate dehydratase | D-erythro-1-(Imidazol-4-yl)glycerol 3-phosphate → H2O + 3-(Imidazol-4-yl)-2-oxopropyl phosphate | cytosol | 4.2.1.19 | WP_044419145.1 | -
Histidinol-phosphate transaminase | L-Glutamate + 3-(Imidazol-4-yl)-2-oxopropyl phosphate → 2-Oxoglutarate + L-Histidinol phosphate | cytosol | 2.6.1.9 | WP_044409594.1 or WP_044417627.1 | -
Histidinol-phosphatase | H2O + L-Histidinol phosphate → L-Histidinol + Phosphate | cytosol | 3.1.3.15 | WP_044409762.1 or WP_044419145.1 | -
Histidinol dehydrogenase | H2O + L-Histidinol + 2 Nicotinamide adenine dinucleotide → 3 H+ + L-Histidine + 2 Nicotinamide adenine dinucleotide - reduced | cytosol | 1.1.1.23 | WP_044407706.1 | -
Histidase r | L-Histidine → Ammonium + Urocanate | cytosol | 4.3.1.3 | - | -
Urocanase | H2O + Urocanate → 4-Imidazolone-5-propanoate | cytosol | 4.2.1.49 | WP_044405612.1 | -
Imidazolonepropionase | H2O + 4-Imidazolone-5-propanoate → H+ + N-Formimidoyl-L-glutamate | cytosol | 3.5.2.7 | WP_044405613.1 or WP_052628780.1 | -
FORGLUIH | 2 H+ + H2O + N-Formimidoyl-L-glutamate → Ammonia + N-Formyl-L-glutamate | cytosol | 3.5.3.13 | WP_044405614.1 | -
N-Formyl-L-glutamate amidohydrolase | H2O + N-Formyl-L-glutamate → Formate + L-Glutamate + 2 H+ | cytosol | 3.5.1.68 | WP_044410645.1 | -